# Predicted complex KRT14-KRT16-KRT3-KRT6B and others
Organism: Homo sapiens
Complex Portal accession: CPX-19995

Components:
KRT14 (Keratin, type I cytoskeletal 14, UniProt P02533)
KRT6B (Keratin, type II cytoskeletal 6B, UniProt P04259)
KRT16 (Keratin, type I cytoskeletal 16, UniProt P08779)
KRT3 (Keratin, type II cytoskeletal 3, UniProt P12035)
KRT6C (Keratin, type II cytoskeletal 6C, UniProt P48668)
KRT76 (Keratin, type II cytoskeletal 2 oral, UniProt Q01546)
KRT77 (Keratin, type II cytoskeletal 1b, UniProt Q7Z794)
KRT78 (Keratin, type II cytoskeletal 78, UniProt Q8N1N4)

hu.MAP: huMAP3_15329.1
Evidence: machine learning method evidence used in automatic assertion (ECO:0008004)